A KEGG organism pathway
Organism: Enterococcus durans (Prokaryotes > Bacteria > Bacilli > Enterococcus)
The steps and any description are KEGG's general ones. This genome's genes are matched to them by orthology.
Only part of this genome's gene assignments is listed here.

Reaction sequence 1:
(1) Pyruvate + Thiamin diphosphate => 2-(alpha-Hydroxyethyl)thiamine diphosphate. Pyruvate + Thiamin diphosphate <=> 2-(alpha-Hydroxyethyl)thiamine diphosphate + CO2 (R00014, EC 1.2.4.1). Catalysed by pyruvate dehydrogenase E1 component subunit beta: LIU_07060.
(2) 2-(alpha-Hydroxyethyl)thiamine diphosphate + Enzyme N6-(lipoyl)lysine <=> [Dihydrolipoyllysine-residue acetyltransferase] S-acetyldihydrolipoyllysine + Thiamin diphosphate (R03270, EC 1.2.4.1). Catalysed by pyruvate dehydrogenase E1 component subunit beta: LIU_07060.
(3) [Dihydrolipoyllysine-residue acetyltransferase] S-acetyldihydrolipoyllysine <=> Acetyl-CoA + Enzyme N6-(dihydrolipoyl)lysine. Acetyl-CoA + Enzyme N6-(dihydrolipoyl)lysine <=> CoA + [Dihydrolipoyllysine-residue acetyltransferase] S-acetyldihydrolipoyllysine (R02569, EC 2.3.1.12). Catalysed by pyruvate dehydrogenase E2 component (dihydrolipoyllysine-residue acetyltransferase): LIU_07065.
Alternative to steps 1-3: Pyruvate => Acetyl-CoA. Pyruvate + CoA + NAD+ <=> Acetyl-CoA + CO2 + NADH + H+ (R00209, EC 1.2.1.104). Catalysed by pyruvate dehydrogenase E1 component subunit beta: LIU_07060; dihydrolipoyl dehydrogenase: LIU_07070; pyruvate dehydrogenase E2 component (dihydrolipoyllysine-residue acetyltransferase): LIU_07065. Alternatively: 2 Reduced ferredoxin + Acetyl-CoA + CO2 + 2 H+ <=> 2 Oxidized ferredoxin + Pyruvate + CoA (R01196, EC 1.2.7.1). Catalysed by pyruvate-ferredoxin/flavodoxin oxidoreductase: LIU_09505. Alternatively: Pyruvate + CoA + Oxidized flavodoxin <=> Acetyl-CoA + CO2 + Reduced flavodoxin (R10866, EC 1.2.8.1). Catalysed by pyruvate-ferredoxin/flavodoxin oxidoreductase: LIU_09505.
(4) Enzyme N6-(dihydrolipoyl)lysine <=> Enzyme N6-(lipoyl)lysine. Enzyme N6-(dihydrolipoyl)lysine + NAD+ <=> Enzyme N6-(lipoyl)lysine + NADH + H+ (R07618, EC 1.8.1.4). Catalysed by dihydrolipoyl dehydrogenase: LIU_07070.

Further reactions:
Oxaloacetate => Phosphoenolpyruvate. ATP + Oxaloacetate <=> ADP + Phosphoenolpyruvate + CO2 (R00341, EC 4.1.1.49). Catalysed by phosphoenolpyruvate carboxykinase (ATP): LIU_03845.

The pathway described above: Citrate cycle (TCA cycle) - Enterococcus durans
KEGG pathway edu00020
Class: Metabolism > Carbohydrate metabolism

The citrate cycle (TCA cycle, Krebs cycle) is an important aerobic pathway for the final steps of the oxidation of carbohydrates and fatty acids. The cycle starts with acetyl-CoA, the activated form of acetate, derived from glycolysis and pyruvate oxidation for carbohydrates and from beta oxidation of fatty acids. The two-carbon acetyl group in acetyl-CoA is transferred to the four-carbon compound of oxaloacetate to form the six-carbon compound of citrate. In a series of reactions two carbons in citrate are oxidized to CO2 and the reaction pathway supplies NADH for use in the oxidative phosphorylation and other metabolic processes. The pathway also supplies important precursor metabolites including 2-oxoglutarate. At the end of the cycle the remaining four-carbon part is transformed back to oxaloacetate. According to the genome sequence data, many organisms seem to lack genes for the full cycle, but contain genes for specific segments.

Modules complete in this genome:
Gluconeogenesis, oxaloacetate => fructose-6P (M00003)
Pyruvate oxidation, pyruvate => acetyl-CoA (M00307)
